Organism: Marivivens niveibacter. Proteins placed by automatic annotation (unreviewed entries).

Member: UDP-glucose 4-epimerase (EC 5.1.3.2). Genes: BVC71_07340 (A0A251X0D6)
  UDP-alpha-D-glucose = UDP-alpha-D-galactose [RHEA:22168]

Pathway: galactose metabolism (carbohydrate metabolism) in Marivivens niveibacter.
